Organism: Hordeum vulgare
Source: MapMan bin assignment (PLAZA 5.0)

Genes assigned to this bin (1):
- Horvu_MOREX_4H01G373400

MapMan bin: Vesicle trafficking > Golgi-ER retrograde trafficking > vesicle tethering > COG tethering complex > component COG6
Identifier: 22.2.3.1.6
Parent bin: Vesicle trafficking > Golgi-ER retrograde trafficking > vesicle tethering > COG tethering complex
